(R)-pantothenate biosynthesis in Dissulfurirhabdus thermomarina

Class: Cofactor biosynthesis. Proteins placed by automatic annotation (unreviewed entries).

Sub-pathway: (R)-pantoate from 3-methyl-2-oxobutanoate
Step 1 of 2: 3-methyl-2-oxobutanoate hydroxymethyltransferase (EC 2.1.2.11). Genes: panB (G3N55_04595, A0A6N9TPU5)
  (6R)-5,10-methylene-5,6,7,8-tetrahydrofolate + 3-methyl-2-oxobutanoate + H2O = 2-dehydropantoate + (6S)-5,6,7,8-tetrahydrofolate [RHEA:11824]
Step 2 of 2: 2-dehydropantoate 2-reductase (EC 1.1.1.169). Genes: G3N55_00675 (A0A6N9TJE3), G3N55_09145 (A0A6N9TP18)
  (R)-pantoate + NADP(+) = 2-dehydropantoate + NADPH + H(+) [RHEA:16233]

Sub-pathway: beta-alanine from L-aspartate
Step 1 of 1: aspartate 1-decarboxylase (EC 4.1.1.11). Genes: panD (G3N55_05585, A0A6N9TQD2)
  L-aspartate + H(+) = beta-alanine + CO2 [RHEA:19497]

Sub-pathway: (R)-pantothenate from (R)-pantoate and beta-alanine
Step 1 of 1: pantoate--beta-alanine ligase (AMP-forming) (EC 6.3.2.1). Genes: panC (G3N55_05590, A0A6N9TRD4)
  (R)-pantoate + beta-alanine + ATP = (R)-pantothenate + AMP + diphosphate + H(+) [RHEA:10912]
